Organism: Ananas comosus
Source: MapMan bin assignment (PLAZA 5.0)

Genes assigned to this bin (1):
- Aco011648

MapMan bin: DNA damage response > nucleotide excision repair (NER) > XPF-ERCC1 DNA repair endonuclease complex > endonuclease component XPF
Identifier: 14.6.4.1
Parent bin: DNA damage response > nucleotide excision repair (NER) > XPF-ERCC1 DNA repair endonuclease complex
